Lysine metabolism in Pseudomonas aeruginosa MPAO1 P2
Subsystem of AGORA2 Pseudomonas aeruginosa MPAO1 P2, a genome-scale metabolic model of Pseudomonas aeruginosa MPAO1 P2, version 2.01. It holds 25 reactions and 26 genes.
Reactions are grouped by the subsystem they have in other AGORA2 strains.

1. Delta1-piperideine-2-carboxylate reductase, EC 1.5.1.21
   L-pipecolic acid + Nicotinamide adenine dinucleotide <=> 1-piperideine-2-carboxylate + proton + Nicotinamide adenine dinucleotide - reduced  (cytoplasm)
   Genes: O1Q_RS56030

2. Delta1-piperideine-2-carboxylate reductase, EC 1.5.1.21
   L-pipecolic acid + Nicotinamide adenine dinucleotide phosphate <=> 1-piperideine-2-carboxylate + proton + Nicotinamide adenine dinucleotide phosphate - reduced  (cytoplasm)
   Genes: O1Q_RS56030

3. Lysine biosynthesis AAA pathway 2/AcetylCoA to Lysine
   N2-Acetyl-L-aminoadipyl-delta-phosphate + Nicotinamide adenine dinucleotide phosphate - reduced => N2-Acetyl-L-aminoadipate semialdehyde + Nicotinamide adenine dinucleotide phosphate + hydrogenphosphate  (cytoplasm)
   Genes: O1Q_RS44985 or WP_003111187.1 or O1Q_RS51680

4. 5-Aminopentanamide amidohydrolase, EC 3.5.1.30
   5-Aminopentanamide + Water => 5-Aminopentanoate + Ammonium  (cytoplasm)
   Genes: O1Q_RS32855 or O1Q_RS32855

5. 5-aminopentanoate:2-oxoglutarate aminotransferase, EC 2.6.1.48
   5-Aminopentanoate + 2-Oxoglutarate <=> L-glutamate + 5-Oxopentanoate  (cytoplasm)

6. succinyldiaminopimelate transaminase, EC 2.6.1.17
   2-Oxoglutarate + N-Succinyl-LL-2,6-diaminoheptanedioate <=> L-glutamate + N-Succinyl-2-L-amino-6-oxoheptanedioate  (cytoplasm)
   Genes: WP_003092403.1

7. glutarate-semialdehyde:NAD+ oxidoreductase, EC 1.2.1.20
   Water + Nicotinamide adenine dinucleotide + 5-Oxopentanoate <=> Glutarate + 2 proton + Nicotinamide adenine dinucleotide - reduced  (cytoplasm)
   Genes: O1Q_RS54260

8. glutaryl-CoA synthetase, EC 6.2.1.6
   ATP + Coenzyme A + Glutarate => ADP + glutaryl-CoA(5-) + hydrogenphosphate  (cytoplasm)

9. N2-(D-1-carboxylethyl)-L-lysine:NADP+ oxidoreductase (L-lysine-forming)
   Water + Lysopine + Nicotinamide adenine dinucleotide phosphate <=> proton + L-lysine + Nicotinamide adenine dinucleotide phosphate - reduced + Pyruvate  (cytoplasm)
   Genes: WP_003114890.1 or O1Q_RS52640

10. lysine decarboxylase, EC 4.1.1.18
   proton + L-lysine => 1,5-Diaminopentane + Carbon dioxide  (cytoplasm)
   Genes: WP_003095365.1 or O1Q_RS42490

11. Cadaverine aminotranferase
   1,5-Diaminopentane + 2-Oxoglutarate => L-glutamate + Water + proton + Piperideine  (cytoplasm)

12. Piperideine dehydrogenase, EC 1.5.1
   2 Water + Nicotinamide adenine dinucleotide + Piperideine => 5-Aminopentanoate + proton + Nicotinamide adenine dinucleotide - reduced  (cytoplasm)

13. L-lysine:oxygen 6-oxidoreductase (deaminating)
   Water + L-lysine + O2 => L-allysine + Hydrogen peroxide + Ammonium  (cytoplasm)
   Genes: O1Q_RS58935 or WP_010895678.1

14. Lysine racemase
   L-lysine <=> D-lysine  (cytoplasm)
   Genes: O1Q_RS42045 or O1Q_RS40610 or O1Q_RS35540

15. D-2,6-Diaminohexanoic acid 5,6-aminomutase
   D-lysine <=> 2,5-Diaminohexanoate  (cytoplasm)
   Genes: WP_003093150.1

16. dihydrodipicolinate synthase, EC 4.3.3.7
   L-Aspartate 4-semialdehyde + Pyruvate => 2,3-Dihydrodipicolinate + 2 Water + proton  (cytoplasm)

17. Dihydrodipicolinate reductase (NADPH), reversible, EC 1.3.1.26
   2,3-Dihydrodipicolinate + proton + Nicotinamide adenine dinucleotide phosphate - reduced <=> Nicotinamide adenine dinucleotide phosphate + 2,3,4,5-Tetrahydrodipicolinate  (cytoplasm)

18. tetrahydrodipicolinate succinylase, EC 2.3.1.117
   Water + Succinyl-CoA + 2,3,4,5-Tetrahydrodipicolinate => Coenzyme A + N-Succinyl-2-L-amino-6-oxoheptanedioate  (cytoplasm)
   Genes: WP_003113860.1 or O1Q_RS33195 or O1Q_RS33195 or WP_003113860.1

19. HMR 6975, EC 2.1.1.43
   S-Adenosyl-L-methionine + Peptidyl-L-lysine => Protein N6-Methyl-L-Lysine + S-Adenosyl-L-homocysteine  (cytoplasm)
   Genes: O1Q_RS44055

20. S-Adenosyl-L-Methionine:Cytochrome-C-L-Lysine N6-Methyltransferase, EC 2.1.1.43
   Protein N6-Methyl-L-Lysine + S-Adenosyl-L-methionine => Protein N6,N6-dimethyl-L-lysine + S-Adenosyl-L-homocysteine  (cytoplasm)
   Genes: O1Q_RS44055

21. L-2-Amino-6-oxopimelate conversion to 2,3,4,5-Tetrahydrodipicolinate (spontaneous)
   L-2-Amino-6-oxopimelate => Water + proton + 2,3,4,5-Tetrahydrodipicolinate  (cytoplasm)

22. L-pipecolate oxidase (1.5.3.7)
   L-pipecolic acid + O2 => Hydrogen peroxide + proton + 1-piperideine-6-carboxylate  (cytoplasm)
   Genes: O1Q_RS38060

23. succinyl-diaminopimelate desuccinylase, EC 3.5.1.18
   Water + N-Succinyl-LL-2,6-diaminoheptanedioate => LL-2,6-Diaminoheptanedioate + Succinate  (cytoplasm)
   Genes: O1Q_RS58020

24. diaminopimelate epimerase, EC 5.1.1.7
   LL-2,6-Diaminoheptanedioate <=> meso-2,6-Diaminoheptanedioate  (cytoplasm)
   Genes: WP_003114344.1 or O1Q_RS48510

25. diaminopimelate decarboxylase, EC 4.1.1.20
   meso-2,6-Diaminoheptanedioate + proton => Carbon dioxide + L-lysine  (cytoplasm)
   Genes: O1Q_RS48505 or WP_003114343.1

Genes: O1Q_RS56030, O1Q_RS44985, WP_003111187.1, O1Q_RS51680, O1Q_RS32855, WP_003114890.1, O1Q_RS52640, WP_003093150.1, O1Q_RS48505, WP_003114343.1, WP_003114344.1, O1Q_RS48510, O1Q_RS44055, O1Q_RS38060, WP_003095365.1, O1Q_RS42490, O1Q_RS58935, WP_010895678.1, O1Q_RS42045, O1Q_RS40610, O1Q_RS35540, O1Q_RS54260, O1Q_RS58020, WP_003092403.1, WP_003113860.1, O1Q_RS33195